Organism: Solanum tuberosum
Source: MapMan bin assignment (PLAZA 5.0)

Genes assigned to this bin (4):
- LOC102588850 (uncharacterized LOC102588850)
- PGSC0003DMG400023543
- PGSC0003DMG400005401
- PGSC0003DMG400001001

MapMan bin: External stimuli response > pathogen > defense mechanisms > WRKY33-dependent plant immunity > WRKY33-activating protein (SIB)
Identifier: 26.9.3.3.2
Parent bin: External stimuli response > pathogen > defense mechanisms > WRKY33-dependent plant immunity
